AGORA2 Lachnospiraceae nov ERR2230144: Thiamine metabolism
Organism: Lachnospiraceae nov ERR2230144
7 reactions and 7 genes.
Reactions are grouped by the subsystem they have in other AGORA2 strains.

1. hydroxyethylthiazole kinase (HETZK), EC 2.7.1.50
   4-Methyl-5-(2-hydroxyethyl)-thiazole + ATP → 4-Methyl-5-(2-phosphoethyl)-thiazole + ADP + proton  (cytoplasm)
   Genes: ERR2230144.contigs.RAST.CDS.1160

2. thiamine-phosphate diphosphorylase (TMPPP), EC 2.5.1.3
   2-Methyl-4-amino-5-hydroxymethylpyrimidine diphosphate + 4-Methyl-5-(2-phosphoethyl)-thiazole + proton → Diphosphate + Thiamin monophosphate  (cytoplasm)
   Genes: ERR2230144.contigs.RAST.CDS.1147

3. thiamine-phosphate kinase (TMPK), EC 2.7.4.16
   ATP + Thiamin monophosphate → ADP + Thiamine diphosphate  (cytoplasm)
   Genes: ERR2230144.contigs.RAST.CDS.2152

4. hydroxymethylpyrimidine kinase (ATP) (HMPK1), EC 2.7.1.49
   4-Amino-5-hydroxymethyl-2-methylpyrimidine + ATP → 4-Amino-2-methyl-5-phosphomethylpyrimidine + ADP + proton  (cytoplasm)
   Genes: ERR2230144.contigs.RAST.CDS.1146

5. phosphomethylpyrimidine kinase (PMPK), EC 2.7.4.7
   4-Amino-2-methyl-5-phosphomethylpyrimidine + ATP → 2-Methyl-4-amino-5-hydroxymethylpyrimidine diphosphate + ADP  (cytoplasm)
   Genes: ERR2230144.contigs.RAST.CDS.1146

6. thiazole phosphate synthesis (THZPSN)
   ATP + L-cysteine + 1-deoxy-D-xylulose 5-phosphate + L-tyrosine → 4-Hydroxy-benzyl alcohol + 4-Methyl-5-(2-phosphoethyl)-thiazole + L-alanine + AMP + Carbon dioxide + Water + proton + Diphosphate  (cytoplasm)
   Genes: unknown genes and (ERR2230144.contigs.RAST.CDS.3141 or ERR2230144.contigs.RAST.CDS.736)

7. Thiamin Pyrophosphokinase (Ec 2.7.6.2) (TMDPK)
   ATP + Thiamin → AMP + proton + Thiamine diphosphate  (cytoplasm)
   Genes: ERR2230144.contigs.RAST.CDS.2264

Genes: ERR2230144.contigs.RAST.CDS.1160, ERR2230144.contigs.RAST.CDS.1146, ERR2230144.contigs.RAST.CDS.3141, ERR2230144.contigs.RAST.CDS.736, ERR2230144.contigs.RAST.CDS.2264, ERR2230144.contigs.RAST.CDS.2152, ERR2230144.contigs.RAST.CDS.1147